Pathway: Glycolysis / Gluconeogenesis - Gallibacterium salpingitidis
KEGG pathway gss00010
Organism: Gallibacterium salpingitidis (Prokaryotes > Bacteria > other Gammaproteobacteria > Gallibacterium)
Projected from a reference pathway through KEGG orthologs, so not all of it need apply to this organism.
Class: Metabolism > Carbohydrate metabolism

Glycolysis is the process of converting glucose into pyruvate and generating small amounts of ATP (energy) and NADH (reducing power). It is a central pathway that produces important precursor metabolites: six-carbon compounds of glucose-6P and fructose-6P and three-carbon compounds of glycerone-P, glyceraldehyde-3P, glycerate-3P, phosphoenolpyruvate, and pyruvate. Acetyl-CoA, another important precursor metabolite, is produced by oxidative decarboxylation of pyruvate. When the enzyme genes of this pathway are examined in completely sequenced genomes, the reaction steps of three-carbon compounds from glycerone-P to pyruvate form a conserved core module, which is found in almost all organisms and which sometimes contains operon structures in bacterial genomes. Gluconeogenesis is a synthesis pathway of glucose from noncarbohydrate precursors. It is essentially a reversal of glycolysis with minor variations of alternative paths.

Gluconeogenesis, oxaloacetate => fructose-6P (module M00003, complete in this genome)
1) Oxaloacetate => Phosphoenolpyruvate. ATP + Oxaloacetate <=> ADP + Phosphoenolpyruvate + CO2 (R00341, EC 4.1.1.49). Catalysed by phosphoenolpyruvate carboxykinase (ATP): pckA (NYR30_11145).
2) Phosphoenolpyruvate <=> 2-Phospho-D-glycerate. 2-Phospho-D-glycerate <=> Phosphoenolpyruvate + H2O (R00658, EC 4.2.1.11). Catalysed by enolase 1/2/3: eno (NYR30_11625).
3) 2-Phospho-D-glycerate <=> 3-Phospho-D-glycerate (R01518, EC 5.4.2.11). Catalysed by 2,3-bisphosphoglycerate-dependent phosphoglycerate mutase: NYR30_11305.
4) 3-Phospho-D-glycerate <=> 3-Phospho-D-glyceroyl phosphate. ATP + 3-Phospho-D-glycerate <=> ADP + 3-Phospho-D-glyceroyl phosphate (R01512, EC 2.7.2.3). Catalysed by phosphoglycerate kinase: pgk (NYR30_13500).
5) 3-Phospho-D-glyceroyl phosphate <=> D-Glyceraldehyde 3-phosphate. D-Glyceraldehyde 3-phosphate + Orthophosphate + NAD+ <=> 3-Phospho-D-glyceroyl phosphate + NADH + H+ (R01061, EC 1.2.1.12). Catalysed by glyceraldehyde 3-phosphate dehydrogenase (phosphorylating): gapA (NYR30_09970).
6) D-Glyceraldehyde 3-phosphate <=> Glycerone phosphate (R01015, EC 5.3.1.1). Catalysed by triosephosphate isomerase (TIM): NYR30_01025, tpiA (NYR30_02270).
7) Glycerone phosphate + D-Glyceraldehyde 3-phosphate <=> D-Fructose 1,6-bisphosphate. D-Fructose 1,6-bisphosphate <=> Glycerone phosphate + D-Glyceraldehyde 3-phosphate (R01068, EC 4.1.2.13). Catalysed by fructose-bisphosphate aldolase, class II: fbaA (NYR30_13495).
8) D-Fructose 1,6-bisphosphate => D-Fructose 6-phosphate. D-Fructose 1,6-bisphosphate + H2O <=> D-Fructose 6-phosphate + Orthophosphate (R00762, EC 3.1.3.11). Catalysed by fructose-1,6-bisphosphatase II: glpX (NYR30_00735); fructose-1,6-bisphosphatase I: fbp (NYR30_05750).

Pyruvate oxidation, pyruvate => acetyl-CoA (module M00307, complete in this genome)
1) Pyruvate + Thiamin diphosphate => 2-(alpha-Hydroxyethyl)thiamine diphosphate. Pyruvate + Thiamin diphosphate <=> 2-(alpha-Hydroxyethyl)thiamine diphosphate + CO2 (R00014, EC 1.2.4.1). Catalysed by pyruvate dehydrogenase E1 component: aceE (NYR30_03825).
2) 2-(alpha-Hydroxyethyl)thiamine diphosphate + Enzyme N6-(lipoyl)lysine <=> [Dihydrolipoyllysine-residue acetyltransferase] S-acetyldihydrolipoyllysine + Thiamin diphosphate (R03270, EC 1.2.4.1). Catalysed by pyruvate dehydrogenase E1 component: aceE.
3) [Dihydrolipoyllysine-residue acetyltransferase] S-acetyldihydrolipoyllysine <=> Acetyl-CoA + Enzyme N6-(dihydrolipoyl)lysine. Acetyl-CoA + Enzyme N6-(dihydrolipoyl)lysine <=> CoA + [Dihydrolipoyllysine-residue acetyltransferase] S-acetyldihydrolipoyllysine (R02569, EC 2.3.1.12). Catalysed by pyruvate dehydrogenase E2 component (dihydrolipoyllysine-residue acetyltransferase): aceF (NYR30_03830).
- Alternative to steps 1-3: Pyruvate => Acetyl-CoA. Pyruvate + CoA + NAD+ <=> Acetyl-CoA + CO2 + NADH + H+ (R00209, EC 1.2.1.104). Catalysed by pyruvate dehydrogenase E1 component: aceE; dihydrolipoyl dehydrogenase: lpdA (NYR30_03835); pyruvate dehydrogenase E2 component (dihydrolipoyllysine-residue acetyltransferase): aceF.
4) Enzyme N6-(dihydrolipoyl)lysine <=> Enzyme N6-(lipoyl)lysine. Enzyme N6-(dihydrolipoyl)lysine + NAD+ <=> Enzyme N6-(lipoyl)lysine + NADH + H+ (R07618, EC 1.8.1.4). Catalysed by dihydrolipoyl dehydrogenase: lpdA.

Glycolysis (Embden-Meyerhof pathway), glucose => pyruvate (module M00001, partly present)
1) alpha-D-Glucose => alpha-D-Glucose 6-phosphate. Reaction R01786 or R02189 or R09085. No gene is listed for this step.
2) alpha-D-Glucose 6-phosphate <=> D-Fructose 6-phosphate (R13199, EC 5.3.1.9). Catalysed by glucose-6-phosphate isomerase: pgi (NYR30_02165).
3) D-Fructose 6-phosphate => D-Fructose 1,6-bisphosphate. ATP + D-Fructose 6-phosphate <=> ADP + D-Fructose 1,6-bisphosphate (R00756, EC 2.7.1.11). Catalysed by 6-phosphofructokinase 1: pfkA (NYR30_03055).
4) D-Fructose 1,6-bisphosphate <=> Glycerone phosphate + D-Glyceraldehyde 3-phosphate. Reaction R01068 (fbaA), as in step 7 of module M00003.
5) Glycerone phosphate <=> D-Glyceraldehyde 3-phosphate. Reaction R01015 (NYR30_01025, tpiA), as in step 6 of module M00003.
6) D-Glyceraldehyde 3-phosphate <=> 3-Phospho-D-glyceroyl phosphate. Reaction R01061 (gapA), as in step 5 of module M00003.
7) 3-Phospho-D-glyceroyl phosphate <=> 3-Phospho-D-glycerate. Reaction R01512 (pgk), as in step 4 of module M00003.
8) 3-Phospho-D-glycerate <=> 2-Phospho-D-glycerate. Reaction R01518 (NYR30_11305), as in step 3 of module M00003.
9) 2-Phospho-D-glycerate <=> Phosphoenolpyruvate. Reaction R00658 (eno), as in step 2 of module M00003.
10) Phosphoenolpyruvate => Pyruvate. ATP + Pyruvate <=> ADP + Phosphoenolpyruvate (R00200, EC 2.7.1.40). Catalysed by pyruvate kinase: pyk (NYR30_05240).

Further reactions
- alpha-D-Glucose <=> beta-D-Glucose (R01602, EC 5.1.3.3). Catalysed by aldose 1-epimerase: galM (NYR30_09660).
- alpha-D-Glucose 6-phosphate <=> beta-D-Glucose 6-phosphate (R02739, EC 5.1.3.15, 5.3.1.9). Catalysed by glucose-6-phosphate 1-epimerase: NYR30_04845; glucose-6-phosphate isomerase: pgi.
- alpha-D-Glucose 6-phosphate <=> beta-D-Fructose 6-phosphate (R02740, EC 5.3.1.9). Catalysed by glucose-6-phosphate isomerase: pgi.
- Acetate => Acetyl-CoA. ATP + Acetate + CoA <=> AMP + Diphosphate + Acetyl-CoA (R00235, EC 6.2.1.1). Catalysed by acetyl-CoA synthetase: acs (NYR30_08960).
- (S)-Lactate <=> Pyruvate. (S)-Lactate + NAD+ <=> Pyruvate + NADH + H+ (R00703, EC 1.1.1.27). Catalysed by L-lactate dehydrogenase: NYR30_04985.
- Ethanol <=> Acetaldehyde. Ethanol + NAD+ <=> Acetaldehyde + NADH + H+ (R00754, EC 1.1.1.1). Catalysed by acetaldehyde dehydrogenase / alcohol dehydrogenase: adhE (NYR30_12300).
- D-Glucose => alpha-D-Glucose 6-phosphate. Protein N(pi)-phospho-L-histidine + D-Glucose <=> Protein histidine + alpha-D-Glucose 6-phosphate (R02738, EC 2.7.1.199). Catalysed by sugar PTS system EIIA component: crr (NYR30_02600), NYR30_02730.
- Salicin => Salicin 6-phosphate. Protein N(pi)-phospho-L-histidine + Salicin <=> Protein histidine + Salicin 6-phosphate (R04394, EC 2.7.1.-). Catalysed by sugar PTS system EIIA component: crr, NYR30_02730.
- Arbutin => Arbutin 6-phosphate. Protein N(pi)-phospho-L-histidine + Arbutin <=> Protein histidine + Arbutin 6-phosphate (R05132, EC 2.7.1.-). Catalysed by sugar PTS system EIIA component: crr, NYR30_02730.

Compounds on the reference map, across all species
Pyruvate; Acetyl-CoA; D-Glucose; Acetate; Oxaloacetate; Thiamin diphosphate; Phosphoenolpyruvate; Acetaldehyde; D-Fructose 6-phosphate; D-Glucose 1-phosphate; Glycerone phosphate; D-Glyceraldehyde 3-phosphate; (S)-Lactate; 3-Phospho-D-glycerate; beta-D-Glucose; 3-Phospho-D-glyceroyl phosphate; alpha-D-Glucose; D-Fructose 1,6-bisphosphate; Ethanol; 2-Phospho-D-glycerate; alpha-D-Glucose 6-phosphate; 2,3-Bisphospho-D-glycerate; beta-D-Glucose 6-phosphate; Salicin; 2-(alpha-Hydroxyethyl)thiamine diphosphate; Arbutin; Arbutin 6-phosphate; Salicin 6-phosphate; Enzyme N6-(lipoyl)lysine; Enzyme N6-(dihydrolipoyl)lysine; [Dihydrolipoyllysine-residue acetyltransferase] S-acetyldihydrolipoyllysine

Modules complete in this genome
- Glycolysis, core module involving three-carbon compounds (M00002)
- Gluconeogenesis, oxaloacetate => fructose-6P (M00003)
- Pyruvate oxidation, pyruvate => acetyl-CoA (M00307)

Related pathways
- Citrate cycle (TCA cycle); Pentose phosphate pathway; Starch and sucrose metabolism; Pyruvate metabolism; Propanoate metabolism; Carbon fixation by Calvin cycle
